A KEGG organism pathway
Organism: Pasteurella canis (Prokaryotes > Bacteria > other Gammaproteobacteria > Pasteurella)
Derived from the reference map by orthology, which does not show that the pathway is active here.

Reaction sequence 1:
Step 1: L-Glutamate => L-Glutamyl-tRNA(Glu). tRNA(Glu) + L-Glutamate + ATP <=> L-Glutamyl-tRNA(Glu) + Diphosphate + AMP (R05578, EC 6.1.1.17). Catalysed by glutamyl-tRNA synthetase: gltX (K7G93_000034).
Step 2: L-Glutamyl-tRNA(Glu) => (S)-4-Amino-5-oxopentanoate. L-Glutamyl-tRNA(Glu) + NADPH + H+ <=> (S)-4-Amino-5-oxopentanoate + tRNA(Glu) + NADP+ (R04109, EC 1.2.1.70). Catalysed by glutamyl-tRNA reductase: hemA (K7G93_000880).
Step 3: (S)-4-Amino-5-oxopentanoate => 5-Aminolevulinate. 5-Aminolevulinate <=> (S)-4-Amino-5-oxopentanoate (R02272, EC 5.4.3.8). Catalysed by glutamate-1-semialdehyde 2,1-aminomutase: hemL (K7G93_000472).
Step 4: 5-Aminolevulinate => Porphobilinogen. 2 5-Aminolevulinate <=> Porphobilinogen + 2 H2O (R00036, EC 4.2.1.24). Catalysed by porphobilinogen synthase: hemB (K7G93_001978).
Step 5: Porphobilinogen => Hydroxymethylbilane. 4 Porphobilinogen + H2O <=> Hydroxymethylbilane + 4 Ammonia (R00084, EC 2.5.1.61). Catalysed by hydroxymethylbilane synthase: hemC (K7G93_001474).
Step 6: Hydroxymethylbilane => Uroporphyrinogen III. Hydroxymethylbilane <=> Uroporphyrinogen III + H2O (R03165, EC 4.2.1.75). Catalysed by uroporphyrinogen-III synthase: K7G93_001473.
Step 7: Uroporphyrinogen III => Coproporphyrinogen III. Uroporphyrinogen III <=> Coproporphyrinogen III + 4 CO2 (R03197, EC 4.1.1.37). Catalysed by uroporphyrinogen decarboxylase: hemE (K7G93_001952).
Step 8: Coproporphyrinogen III => Protoporphyrinogen IX. Coproporphyrinogen III + 2 S-Adenosyl-L-methionine <=> Protoporphyrinogen IX + 2 CO2 + 2 L-Methionine + 2 5'-Deoxyadenosine (R06895, EC 1.3.98.3). Catalysed by oxygen-independent coproporphyrinogen III oxidase: hemN (K7G93_001491).
Step 9: Protoporphyrinogen IX => Protoporphyrin. Protoporphyrinogen IX + 3 Quinone <=> Protoporphyrin + 3 Hydroquinone (R09489, EC 1.3.5.3). Catalysed by menaquinone-dependent protoporphyrinogen oxidase: hemG (K7G93_001684).
Step 10: Protoporphyrin => Heme. Protoporphyrin + Fe2+ <=> Heme + 2 H+ (R00310, EC 4.98.1.1). Catalysed by protoporphyrin/coproporphyrin ferrochelatase: hemH (K7G93_000896).

Further reactions:
Uroporphyrinogen III => Precorrin 2. 2 S-Adenosyl-L-methionine + Uroporphyrinogen III <=> 2 S-Adenosyl-L-homocysteine + Precorrin 2 (R03194, EC 2.1.1.107). Catalysed by uroporphyrin-III C-methyltransferase: K7G93_001472.
Coproporphyrin III => Fe-coproporphyrin III. Fe-coproporphyrin III + 2 H+ <=> Coproporphyrin III + Fe2+ (R11329, EC 4.99.1.9). Catalysed by protoporphyrin/coproporphyrin ferrochelatase: hemH.
Uroporphyrinogen I => Coproporphyrinogen I. Uroporphyrinogen I <=> Coproporphyrinogen I + 4 CO2 (R04972, EC 4.1.1.37). Catalysed by uroporphyrinogen decarboxylase: hemE.
Heme => Biliverdin-IX-delta + Fe2+. Heme + 3 Reduced acceptor + 3 Oxygen <=> Biliverdin-IX-delta + CO + Fe2+ + 3 Acceptor + 3 H2O (R11816, EC 1.14.99.58). Catalysed by heme oxygenase (biliverdin-IX-beta and delta-forming): hutZ (K7G93_001043).
Heme => Biliverdin-IX-beta + Fe2+. Heme + 3 Reduced acceptor + 3 Oxygen <=> Biliverdin-IX-beta + CO + Fe2+ + 3 Acceptor + 3 H2O (R11817, EC 1.14.99.58). Catalysed by heme oxygenase (biliverdin-IX-beta and delta-forming): hutZ.

This pathway is Porphyrin metabolism - Pasteurella canis.
KEGG pathway pcai00860
Class: Metabolism > Metabolism of cofactors and vitamins

Modules complete in this genome:
Heme biosynthesis, plants and bacteria, glutamate => heme (M00121)
